A KEGG organism pathway
Organism: Vibrio ruber (Prokaryotes > Bacteria > other Gammaproteobacteria > Vibrio)
The steps and any description are KEGG's general ones. This genome's genes are matched to them by orthology.

Reaction sequence 1
1. Acetyl-CoA + Oxaloacetate <=> Citrate. Citrate + CoA <=> Acetyl-CoA + H2O + Oxaloacetate (R00351, EC 2.3.3.1). Catalysed by citrate synthase: RND59_11035.
2. Citrate <=> Isocitrate. Citrate <=> cis-Aconitate + H2O (R01325, EC 4.2.1.3). Catalysed by aconitate hydratase: acnA (RND59_15620); aconitate hydratase 2 / 2-methylisocitrate dehydratase: acnB (RND59_03215). Then: Isocitrate <=> cis-Aconitate + H2O (R01900, EC 4.2.1.3). Catalysed by aconitate hydratase: acnA; aconitate hydratase 2 / 2-methylisocitrate dehydratase: acnB. Alternatively: Citrate <=> Isocitrate (R01324, EC 4.2.1.3). Catalysed by aconitate hydratase: acnA; aconitate hydratase 2 / 2-methylisocitrate dehydratase: acnB.
3. Isocitrate => 2-Oxoglutarate. Isocitrate + NADP+ <=> Oxalosuccinate + NADPH + H+ (R01899, EC 1.1.1.42). Catalysed by isocitrate dehydrogenase: RND59_12350. Then: Oxalosuccinate <=> 2-Oxoglutarate + CO2 (R00268, EC 1.1.1.42). Catalysed by isocitrate dehydrogenase: RND59_12350. Alternatively: Isocitrate + NADP+ <=> 2-Oxoglutarate + CO2 + NADPH + H+ (R00267, EC 1.1.1.42). Catalysed by isocitrate dehydrogenase: RND59_12350.
4. 2-Oxoglutarate + Enzyme N6-(lipoyl)lysine => [Dihydrolipoyllysine-residue succinyltransferase] S-succinyldihydrolipoyllysine. 2-Oxoglutarate + Thiamin diphosphate <=> 3-Carboxy-1-hydroxypropyl-ThPP + CO2 (R00621, EC 1.2.4.2). Catalysed by 2-oxoglutarate dehydrogenase E1 component: sucA (RND59_11060). Then: 3-Carboxy-1-hydroxypropyl-ThPP + Enzyme N6-(lipoyl)lysine <=> [Dihydrolipoyllysine-residue succinyltransferase] S-succinyldihydrolipoyllysine + Thiamin diphosphate (R03316, EC 1.2.4.2). Catalysed by 2-oxoglutarate dehydrogenase E1 component: sucA. Alternatively: 2-Oxoglutarate + Enzyme N6-(lipoyl)lysine <=> [Dihydrolipoyllysine-residue succinyltransferase] S-succinyldihydrolipoyllysine + CO2 (R01700, EC 1.2.4.2). Catalysed by 2-oxoglutarate dehydrogenase E1 component: sucA.
5. [Dihydrolipoyllysine-residue succinyltransferase] S-succinyldihydrolipoyllysine <=> Succinyl-CoA + Enzyme N6-(dihydrolipoyl)lysine. Succinyl-CoA + Enzyme N6-(dihydrolipoyl)lysine <=> CoA + [Dihydrolipoyllysine-residue succinyltransferase] S-succinyldihydrolipoyllysine (R02570, EC 2.3.1.61). Catalysed by 2-oxoglutarate dehydrogenase E2 component (dihydrolipoamide succinyltransferase): odhB (RND59_11065).
6. Enzyme N6-(dihydrolipoyl)lysine <=> Enzyme N6-(lipoyl)lysine. Enzyme N6-(dihydrolipoyl)lysine + NAD+ <=> Enzyme N6-(lipoyl)lysine + NADH + H+ (R07618, EC 1.8.1.4). Catalysed by dihydrolipoyl dehydrogenase: lpdA (RND59_03365).
7. Succinyl-CoA <=> Succinate. ATP + Succinate + CoA <=> ADP + Orthophosphate + Succinyl-CoA (R00405, EC 6.2.1.5). Catalysed by succinyl-CoA synthetase alpha subunit: sucD (RND59_11080); succinyl-CoA synthetase beta subunit: sucC (RND59_11075).
8. Succinate <=> Fumarate. Quinone + Succinate <=> Hydroquinone + Fumarate (R02164, EC 1.3.5.1). Catalysed by succinate dehydrogenase flavoprotein subunit: sdhA (RND59_11050); succinate dehydrogenase iron-sulfur subunit: RND59_11055; succinate dehydrogenase cytochrome b subunit: sdhC (RND59_11040); succinate dehydrogenase membrane anchor subunit: sdhD (RND59_11045); succinate dehydrogenase flavoprotein subunit: frdA (RND59_04705), frdA (RND59_11810); succinate dehydrogenase iron-sulfur subunit: RND59_04710, RND59_11805; succinate dehydrogenase subunit C: frdC (RND59_04715), frdC (RND59_11800); succinate dehydrogenase subunit D: frdD (RND59_04720), frdD (RND59_11795).
9. Fumarate <=> (S)-Malate. (S)-Malate <=> Fumarate + H2O (R01082, EC 4.2.1.2). Catalysed by fumarate hydratase, class I: RND59_13155; fumarate hydratase, class II: RND59_02715.
10. (S)-Malate <=> Oxaloacetate. (S)-Malate + NAD+ <=> Oxaloacetate + NADH + H+ (R00342, EC 1.1.1.37). Catalysed by malate dehydrogenase: mdh (RND59_08500).

Reaction sequence 2
1. Pyruvate + Thiamin diphosphate => 2-(alpha-Hydroxyethyl)thiamine diphosphate. Pyruvate + Thiamin diphosphate <=> 2-(alpha-Hydroxyethyl)thiamine diphosphate + CO2 (R00014, EC 1.2.4.1). Catalysed by pyruvate dehydrogenase E1 component: aceE (RND59_03375).
2. 2-(alpha-Hydroxyethyl)thiamine diphosphate + Enzyme N6-(lipoyl)lysine <=> [Dihydrolipoyllysine-residue acetyltransferase] S-acetyldihydrolipoyllysine + Thiamin diphosphate (R03270, EC 1.2.4.1). Catalysed by pyruvate dehydrogenase E1 component: aceE.
3. [Dihydrolipoyllysine-residue acetyltransferase] S-acetyldihydrolipoyllysine <=> Acetyl-CoA + Enzyme N6-(dihydrolipoyl)lysine. Acetyl-CoA + Enzyme N6-(dihydrolipoyl)lysine <=> CoA + [Dihydrolipoyllysine-residue acetyltransferase] S-acetyldihydrolipoyllysine (R02569, EC 2.3.1.12). Catalysed by pyruvate dehydrogenase E2 component (dihydrolipoyllysine-residue acetyltransferase): aceF (RND59_03370).
Alternative to steps 1-3: Pyruvate => Acetyl-CoA. Pyruvate + CoA + NAD+ <=> Acetyl-CoA + CO2 + NADH + H+ (R00209, EC 1.2.1.104). Catalysed by pyruvate dehydrogenase E1 component: aceE; dihydrolipoyl dehydrogenase: lpdA; pyruvate dehydrogenase E2 component (dihydrolipoyllysine-residue acetyltransferase): aceF.
4. Enzyme N6-(dihydrolipoyl)lysine <=> Enzyme N6-(lipoyl)lysine. Reaction R07618 (lpdA), as in step 6 of reaction sequence 1.

Further reactions
Oxaloacetate => Phosphoenolpyruvate. ATP + Oxaloacetate <=> ADP + Phosphoenolpyruvate + CO2 (R00341, EC 4.1.1.49). Catalysed by phosphoenolpyruvate carboxykinase (ATP): pckA (RND59_07300).

Name of this pathway: Citrate cycle (TCA cycle) - Vibrio ruber
KEGG pathway vru00020
Class: Metabolism > Carbohydrate metabolism

Modules complete in this genome
Citrate cycle, first carbon oxidation, oxaloacetate => 2-oxoglutarate (M00010)
Citrate cycle, second carbon oxidation, 2-oxoglutarate => oxaloacetate (M00011)
Gluconeogenesis, oxaloacetate => fructose-6P (M00003)
Citrate cycle (TCA cycle, Krebs cycle) (M00009)
Pyruvate oxidation, pyruvate => acetyl-CoA (M00307)
Methylcitrate cycle (M00982)
